A KEGG organism pathway
Organism: Paraburkholderia terricola (Prokaryotes > Bacteria > Betaproteobacteria > Paraburkholderia)
The steps and any description are KEGG's general ones. This genome's genes are matched to them by orthology.
Only part of this genome's gene assignments is listed here.

[Reaction sequence 1]
Step 1: L-Leucine <=> 4-Methyl-2-oxopentanoate. L-Leucine + 2-Oxoglutarate <=> 4-Methyl-2-oxopentanoate + L-Glutamate (R01090, EC 2.6.1.42). Catalysed by branched-chain amino acid aminotransferase: CUJ90_14975.
Step 2: 4-Methyl-2-oxopentanoate + Enzyme N6-(lipoyl)lysine => [Dihydrolipoyllysine-residue (2-methylpropanoyl)transferase] S-(3-methylbutanoyl)dihydrolipoyllysine. 4-Methyl-2-oxopentanoate + Thiamin diphosphate <=> 3-Methyl-1-hydroxybutyl-ThPP + CO2 (R07601, EC 1.2.4.4). Catalysed by 2-oxoisovalerate dehydrogenase E1 component subunit alpha: pdhA (CUJ90_25330); 2-oxoisovalerate dehydrogenase E1 component subunit beta: CUJ90_25325. Then: 3-Methyl-1-hydroxybutyl-ThPP + Enzyme N6-(lipoyl)lysine <=> [Dihydrolipoyllysine-residue (2-methylpropanoyl)transferase] S-(3-methylbutanoyl)dihydrolipoyllysine + Thiamin diphosphate (R07602, EC 1.2.4.4). Catalysed by 2-oxoisovalerate dehydrogenase E1 component subunit alpha: pdhA; 2-oxoisovalerate dehydrogenase E1 component subunit beta: CUJ90_25325.
Step 3: [Dihydrolipoyllysine-residue (2-methylpropanoyl)transferase] S-(3-methylbutanoyl)dihydrolipoyllysine => 3-Methylbutanoyl-CoA + Enzyme N6-(dihydrolipoyl)lysine. 3-Methylbutanoyl-CoA + Enzyme N6-(dihydrolipoyl)lysine <=> CoA + [Dihydrolipoyllysine-residue (2-methylpropanoyl)transferase] S-(3-methylbutanoyl)dihydrolipoyllysine (R04097, EC 2.3.1.168). Catalysed by 2-oxoisovalerate dehydrogenase E2 component (dihydrolipoyl transacylase): CUJ90_25320.
Step 4: Enzyme N6-(dihydrolipoyl)lysine => Enzyme N6-(lipoyl)lysine. Enzyme N6-(dihydrolipoyl)lysine + NAD+ <=> Enzyme N6-(lipoyl)lysine + NADH + H+ (R07618, EC 1.8.1.4). Catalysed by dihydrolipoyl dehydrogenase: lpdA (CUJ90_06155), lpdA (CUJ90_11030).
Step 5: From the product of step 3: 3-Methylbutanoyl-CoA => 3-Methylcrotonyl-CoA. 3-Methylbutanoyl-CoA + FAD <=> 3-Methylcrotonyl-CoA + FADH2 (R04095, EC 1.3.8.4, 1.3.8.7). Catalysed by acyl-CoA dehydrogenase: CUJ90_05340, CUJ90_23190; isovaleryl-CoA dehydrogenase: CUJ90_28595.
Step 6: 3-Methylcrotonyl-CoA => 3-Methylglutaconyl-CoA. ATP + 3-Methylcrotonyl-CoA + HCO3- <=> ADP + Orthophosphate + 3-Methylglutaconyl-CoA (R04138, EC 6.4.1.4). Catalysed by 3-methylcrotonyl-CoA carboxylase alpha subunit: CUJ90_28610; 3-methylcrotonyl-CoA carboxylase beta subunit: CUJ90_28600.
Step 7: 3-Methylglutaconyl-CoA <=> (S)-3-Hydroxy-3-methylglutaryl-CoA. (S)-3-Hydroxy-3-methylglutaryl-CoA <=> 3-Methylglutaconyl-CoA + H2O (R02085, EC 4.2.1.18). Catalysed by methylglutaconyl-CoA hydratase: CUJ90_28605.
Step 8: (S)-3-Hydroxy-3-methylglutaryl-CoA => Acetoacetate. (S)-3-Hydroxy-3-methylglutaryl-CoA <=> Acetyl-CoA + Acetoacetate (R01360, EC 4.1.3.4). Catalysed by hydroxymethylglutaryl-CoA lyase: CUJ90_01100, CUJ90_23845, CUJ90_25480.

[Further reactions]
* (R)-Methylmalonyl-CoA <=> Succinyl-CoA (R00833, EC 5.4.99.2). Catalysed by methylmalonyl-CoA mutase: CUJ90_10025.
* 3-Methyl-2-oxobutanoic acid + Thiamin diphosphate => 2-Methyl-1-hydroxypropyl-ThPP. 3-Methyl-2-oxobutanoic acid + Thiamin diphosphate <=> 2-Methyl-1-hydroxypropyl-ThPP + CO2 (R07599, EC 1.2.4.4). Catalysed by 2-oxoisovalerate dehydrogenase E1 component subunit alpha: pdhA; 2-oxoisovalerate dehydrogenase E1 component subunit beta: CUJ90_25325.
* 2-Methyl-1-hydroxypropyl-ThPP + Enzyme N6-(lipoyl)lysine <=> [Dihydrolipoyllysine-residue (2-methylpropanoyl)transferase] S-(2-methylpropanoyl)dihydrolipoyllysine + Thiamin diphosphate (R07600, EC 1.2.4.4). Catalysed by 2-oxoisovalerate dehydrogenase E1 component subunit alpha: pdhA; 2-oxoisovalerate dehydrogenase E1 component subunit beta: CUJ90_25325.
* (S)-3-Methyl-2-oxopentanoic acid + Thiamin diphosphate => 2-Methyl-1-hydroxybutyl-ThPP. (S)-3-Methyl-2-oxopentanoic acid + Thiamin diphosphate <=> 2-Methyl-1-hydroxybutyl-ThPP + CO2 (R07603, EC 1.2.4.4). Catalysed by 2-oxoisovalerate dehydrogenase E1 component subunit alpha: pdhA; 2-oxoisovalerate dehydrogenase E1 component subunit beta: CUJ90_25325.
* Enzyme N6-(lipoyl)lysine + 2-Methyl-1-hydroxybutyl-ThPP => [Dihydrolipoyllysine-residue (2-methylpropanoyl)transferase] S-(2-methylbutanoyl)dihydrolipoyllysine + Thiamin diphosphate. 2-Methyl-1-hydroxybutyl-ThPP + Enzyme N6-(lipoyl)lysine <=> [Dihydrolipoyllysine-residue (2-methylpropanoyl)transferase] S-(2-methylbutanoyl)dihydrolipoyllysine + Thiamin diphosphate (R07604, EC 1.2.4.4). Catalysed by 2-oxoisovalerate dehydrogenase E1 component subunit alpha: pdhA; 2-oxoisovalerate dehydrogenase E1 component subunit beta: CUJ90_25325.
* [Dihydrolipoyllysine-residue (2-methylpropanoyl)transferase] S-(2-methylbutanoyl)dihydrolipoyllysine => (S)-2-Methylbutanoyl-CoA + Enzyme N6-(dihydrolipoyl)lysine. (S)-2-Methylbutanoyl-CoA + Enzyme N6-(dihydrolipoyl)lysine <=> CoA + [Dihydrolipoyllysine-residue (2-methylpropanoyl)transferase] S-(2-methylbutanoyl)dihydrolipoyllysine (R03174, EC 2.3.1.168). Catalysed by 2-oxoisovalerate dehydrogenase E2 component (dihydrolipoyl transacylase): CUJ90_25320.
* (S)-2-Methylbutanoyl-CoA => 2-Methylbut-2-enoyl-CoA. (S)-2-Methylbutanoyl-CoA + Acceptor <=> 2-Methylbut-2-enoyl-CoA + Reduced acceptor (R03172, EC 1.3.8.1, 1.3.8.7). Catalysed by butyryl-CoA dehydrogenase: CUJ90_01155; acyl-CoA dehydrogenase: CUJ90_05340, CUJ90_23190.
* 2-Methylbut-2-enoyl-CoA => (2S,3S)-3-Hydroxy-2-methylbutanoyl-CoA. (2S,3S)-3-Hydroxy-2-methylbutanoyl-CoA <=> 2-Methylbut-2-enoyl-CoA + H2O (R04204, EC 4.2.1.17). Catalysed by enoyl-CoA hydratase: CUJ90_15990.
* 2-Methylacetoacetyl-CoA => Propanoyl-CoA + Acetyl-CoA. Propanoyl-CoA + Acetyl-CoA <=> CoA + 2-Methylacetoacetyl-CoA (R00927, EC 2.3.1.16). Catalysed by acetyl-CoA acyltransferase: CUJ90_02165.
* Acetyl-CoA <=> Acetoacetyl-CoA. 2 Acetyl-CoA <=> CoA + Acetoacetyl-CoA (R00238, EC 2.3.1.16, 2.3.1.9). Catalysed by acetyl-CoA C-acetyltransferase: CUJ90_01165, CUJ90_07835, CUJ90_07860, CUJ90_08445, CUJ90_10950, CUJ90_25490; acetyl-CoA acyltransferase: CUJ90_02165.
* [Dihydrolipoyllysine-residue (2-methylpropanoyl)transferase] S-(2-methylpropanoyl)dihydrolipoyllysine => 2-Methylpropanoyl-CoA + Enzyme N6-(dihydrolipoyl)lysine. 2-Methylpropanoyl-CoA + Enzyme N6-(dihydrolipoyl)lysine <=> CoA + [Dihydrolipoyllysine-residue (2-methylpropanoyl)transferase] S-(2-methylpropanoyl)dihydrolipoyllysine (R02662, EC 2.3.1.168). Catalysed by 2-oxoisovalerate dehydrogenase E2 component (dihydrolipoyl transacylase): CUJ90_25320.
* 2-Methylpropanoyl-CoA => 2-Methylprop-2-enoyl-CoA. 2-Methylpropanoyl-CoA + Acceptor <=> 2-Methylprop-2-enoyl-CoA + Reduced acceptor (R02661, EC 1.3.8.1, 1.3.8.7). Catalysed by butyryl-CoA dehydrogenase: CUJ90_01155; acyl-CoA dehydrogenase: CUJ90_05340, CUJ90_23190.
* 2-Methylprop-2-enoyl-CoA => (S)-3-Hydroxyisobutyryl-CoA. 2-Methylprop-2-enoyl-CoA + H2O <=> (S)-3-Hydroxyisobutyryl-CoA (R04224, EC 4.2.1.17). Catalysed by enoyl-CoA hydratase: CUJ90_15990.
* (S)-3-Hydroxyisobutyrate <=> (S)-Methylmalonate semialdehyde. (S)-3-Hydroxyisobutyrate + NAD+ <=> (S)-Methylmalonate semialdehyde + NADH + H+ (R05066, EC 1.1.1.31). Catalysed by 3-hydroxyisobutyrate dehydrogenase: mmsB (CUJ90_28330).
* (S)-Methylmalonate semialdehyde => Methylmalonate. (S)-Methylmalonate semialdehyde + NAD+ + H2O <=> Methylmalonate + NADH + H+ (R03869, EC 1.2.1.3). Catalysed by aldehyde dehydrogenase (NAD+): CUJ90_04075, CUJ90_09805, CUJ90_26200, CUJ90_26600, CUJ90_30730.
* 3-Methylcrotonyl-CoA <=> 3-Hydroxyisovaleryl-CoA. 3-Hydroxyisovaleryl-CoA <=> 3-Methylcrotonyl-CoA + H2O (R04137, EC 4.2.1.17). Catalysed by enoyl-CoA hydratase: CUJ90_15990.
* Acetoacetate <=> Acetoacetyl-CoA. Succinyl-CoA + Acetoacetate <=> Succinate + Acetoacetyl-CoA (R00410, EC 2.8.3.5). Catalysed by 3-oxoacid CoA-transferase subunit A: CUJ90_12395; 3-oxoacid CoA-transferase subunit B: CUJ90_12390.
* Acetoacetate => Acetoacetyl-CoA. ATP + Acetoacetate + CoA <=> AMP + Diphosphate + Acetoacetyl-CoA (R01357, EC 6.2.1.16). Catalysed by acetoacetyl-CoA synthetase: CUJ90_08750.
* L-Valine <=> 3-Methyl-2-oxobutanoic acid. L-Valine + 2-Oxoglutarate <=> 3-Methyl-2-oxobutanoic acid + L-Glutamate (R01214, EC 2.6.1.42). Catalysed by branched-chain amino acid aminotransferase: CUJ90_14975.
* 2-Methyl-3-oxopropanoate => Propanoyl-CoA. 2-Methyl-3-oxopropanoate + CoA + NAD+ <=> Propanoyl-CoA + CO2 + NADH + H+ (R00922, EC 1.2.1.27). Catalysed by malonate-semialdehyde dehydrogenase (acetylating) / methylmalonate-semialdehyde dehydrogenase: mmsA (CUJ90_18130), mmsA (CUJ90_27740), mmsA (CUJ90_28325).
* L-Isoleucine <=> (S)-3-Methyl-2-oxopentanoic acid. L-Isoleucine + 2-Oxoglutarate <=> (S)-3-Methyl-2-oxopentanoic acid + L-Glutamate (R02199, EC 2.6.1.42). Catalysed by branched-chain amino acid aminotransferase: CUJ90_14975.
* L-3-Aminoisobutanoate <=> (S)-Methylmalonate semialdehyde. L-Alanine + (S)-Methylmalonate semialdehyde <=> Pyruvate + L-3-Aminoisobutanoate (R04187, EC 2.6.1.18). Catalysed by beta-alanine--pyruvate transaminase: CUJ90_03465, CUJ90_21625.

The pathway described above: Valine, leucine and isoleucine degradation - Paraburkholderia terricola
KEGG pathway pts00280
Class: Metabolism > Amino acid metabolism

[Modules complete in this genome]
* Leucine degradation, leucine => acetoacetate + acetyl-CoA (M00036)
